Pathway: Caffeine metabolism - Paracoccus zhejiangensis
KEGG pathway pzh00232
Organism: Paracoccus zhejiangensis (Prokaryotes > Bacteria > Alphaproteobacteria > Paracoccus)
Genes are placed on KEGG's reference pathway by orthology. The organism may not use every step.
Class: Metabolism > Biosynthesis of other secondary metabolites

Reactions
1,7-Dimethylxanthine => 7-Methylxanthine. 1,7-Dimethylxanthine + NADH + H+ + Oxygen <=> 7-Methylxanthine + NAD+ + Formaldehyde + H2O (R07957, EC 1.14.13.178). Catalysed by methylxanthine N1-demethylase: CX676_16200.
1,7-Dimethylxanthine => 7-Methylxanthine. 1,7-Dimethylxanthine + NADPH + H+ + Oxygen <=> 7-Methylxanthine + NADP+ + Formaldehyde + H2O (R07958, EC 1.14.13.178). Catalysed by methylxanthine N1-demethylase: CX676_16200.
Caffeine => Theobromine. Caffeine + NADH + H+ + Oxygen <=> Theobromine + NAD+ + Formaldehyde + H2O (R07955, EC 1.14.13.178). Catalysed by methylxanthine N1-demethylase: CX676_16200.
Caffeine => Theobromine. Caffeine + NADPH + H+ + Oxygen <=> Theobromine + NADP+ + Formaldehyde + H2O (R07956, EC 1.14.13.178). Catalysed by methylxanthine N1-demethylase: CX676_16200.
Theophylline => 3-Methylxanthine. Theophylline + NADH + H+ + Oxygen <=> 3-Methylxanthine + NAD+ + Formaldehyde + H2O (R07973, EC 1.14.13.178). Catalysed by methylxanthine N1-demethylase: CX676_16200.
Theophylline => 3-Methylxanthine. Theophylline + NADPH + H+ + Oxygen <=> 3-Methylxanthine + NADP+ + Formaldehyde + H2O (R07974, EC 1.14.13.178). Catalysed by methylxanthine N1-demethylase: CX676_16200.
1-Methylxanthine => Xanthine. 1-Methylxanthine + NADH + H+ + Oxygen <=> Xanthine + NAD+ + Formaldehyde + H2O (R07969, EC 1.14.13.178). Catalysed by methylxanthine N1-demethylase: CX676_16200.
1-Methylxanthine => Xanthine. 1-Methylxanthine + NADPH + H+ + Oxygen <=> Xanthine + NADP+ + Formaldehyde + H2O (R07970, EC 1.14.13.178). Catalysed by methylxanthine N1-demethylase: CX676_16200.
